Xylene degradation - Marinithermus hydrothermalis
KEGG pathway mhd00622
Organism: Marinithermus hydrothermalis (Prokaryotes > Bacteria > Deinococcota > Marinithermus)
Derived from the reference map by orthology, which does not show that the pathway is active here.
Class: Metabolism > Xenobiotics biodegradation and metabolism

Reactions:
4-Methylcatechol => 2-Hydroxy-5-methyl-cis,cis-muconic semialdehyde. 4-Methylcatechol + Oxygen <=> 2-Hydroxy-5-methyl-cis,cis-muconic semialdehyde (R05295, EC 1.13.11.2). Catalysed by catechol 2,3-dioxygenase: Marky_0712.
2,3-Dihydroxytoluene => 2-Hydroxy-6-keto-2,4-heptadienoate. 2,3-Dihydroxytoluene + Oxygen <=> 2-Hydroxy-6-keto-2,4-heptadienoate (R04089, EC 1.13.11.2). Catalysed by catechol 2,3-dioxygenase: Marky_0712.
